Organism: endosymbiont of Galathealinum brachiosum. Proteins placed by automatic annotation (unreviewed entries).

Member: phosphatidylglycerol--prolipoprotein diacylglyceryl transferase (EC 2.5.1.145). Genes: lgt (DIZ80_16550, A0A370DBW7)
  L-cysteinyl-[prolipoprotein] + a 1,2-diacyl-sn-glycero-3-phospho-(1'-sn-glycerol) = an S-1,2-diacyl-sn-glyceryl-L-cysteinyl-[prolipoprotein] + sn-glycerol 1-phosphate + H(+) [RHEA:56712]

Pathway: lipoprotein biosynthesis (diacylglyceryl transfer) (protein modification) in endosymbiont of Galathealinum brachiosum.
